Organism: Pan troglodytes

Receptors in cell-cell communication lists:
1. ACKR1 (Atypical chemokine receptor 1): listed by ConnectomeDB2025; inferred from the human pair; PMID 12734373, 13679391, 7592830
2. CXCR1 (C-X-C chemokine receptor type 1): listed by ConnectomeDB2025; inferred from the human pair; PMID 1379593, 8137938, 9373270
3. CXCR2 (C-X-C chemokine receptor type 2 (Fragment)): listed by ConnectomeDB2025; inferred from the human pair; PMID 10188995, 1379593, 8137938, 8550564, 8702798, 8940121

Ligand: CXCL1